Lysine degradation - Aeromonas salmonicida subsp. salmonicida A449
KEGG pathway asa00310
Organism: Aeromonas salmonicida subsp. salmonicida A449 (Prokaryotes > Bacteria > other Gammaproteobacteria > Aeromonas)
Derived from the reference map by orthology, which does not show that the pathway is active here.
Class: Metabolism > Amino acid metabolism

Reactions:
  5-Aminopentanoate <=> 5-Oxopentanoate. 5-Aminopentanoate + 2-Oxoglutarate <=> 5-Oxopentanoate + L-Glutamate (R02274, EC 2.6.1.48). Catalysed by 4-aminobutyrate aminotransferase / (S)-3-amino-2-methylpropionate transaminase / 5-aminovalerate transaminase: gabT (ASA_3021).
  5-Oxopentanoate <=> Glutarate. 5-Oxopentanoate + NAD+ + H2O <=> Glutarate + NADH + H+ (R02401, EC 1.2.1.20). Catalysed by succinate-semialdehyde dehydrogenase / glutarate-semialdehyde dehydrogenase: gabD (ASA_3020).
  Crotonoyl-CoA => (S)-3-Hydroxybutanoyl-CoA. (S)-3-Hydroxybutanoyl-CoA <=> Crotonoyl-CoA + H2O (R03026, EC 4.2.1.17). Catalysed by 3-hydroxyacyl-CoA dehydrogenase / enoyl-CoA hydratase / 3-hydroxybutyryl-CoA epimerase: fadJ (ASA_2145); 3-hydroxyacyl-CoA dehydrogenase / enoyl-CoA hydratase / 3-hydroxybutyryl-CoA epimerase / enoyl-CoA isomerase: fadB (ASA_4250).
  (S)-3-Hydroxybutanoyl-CoA <=> Acetoacetyl-CoA. (S)-3-Hydroxybutanoyl-CoA + NAD+ <=> Acetoacetyl-CoA + NADH + H+ (R01975, EC 1.1.1.35). Catalysed by 3-hydroxyacyl-CoA dehydrogenase / enoyl-CoA hydratase / 3-hydroxybutyryl-CoA epimerase: fadJ; 3-hydroxyacyl-CoA dehydrogenase / enoyl-CoA hydratase / 3-hydroxybutyryl-CoA epimerase / enoyl-CoA isomerase: fadB.
  Acetoacetyl-CoA => Acetyl-CoA. 2 Acetyl-CoA <=> CoA + Acetoacetyl-CoA (R00238, EC 2.3.1.9). Catalysed by acetyl-CoA C-acetyltransferase: atoB (ASA_2159).
  L-Lysine <=> D-Lysine (R00460, EC 5.1.1.10). Catalysed by amino-acid racemase: ASA_3552; amino-acid racemase: alr2 (ASA_1704).
  (R)-2-Hydroxyglutarate <=> 2-Oxoglutarate (R13036, EC 1.1.-.-). Catalysed by (R)-2-hydroxyglutarate dehydrogenase: ASA_2502.
  [Dihydrolipoyllysine-residue succinyltransferase] S-glutaryldihydrolipoyllysine => Glutaryl-CoA. Glutaryl-CoA + Enzyme N6-(dihydrolipoyl)lysine <=> CoA + [Dihydrolipoyllysine-residue succinyltransferase] S-glutaryldihydrolipoyllysine (R02571, EC 2.3.1.61). Catalysed by 2-oxoglutarate dehydrogenase E2 component (dihydrolipoamide succinyltransferase): sucB (ASA_2356).
  Enzyme N6-(dihydrolipoyl)lysine => Enzyme N6-(lipoyl)lysine. Enzyme N6-(dihydrolipoyl)lysine + NAD+ <=> Enzyme N6-(lipoyl)lysine + NADH + H+ (R07618, EC 1.8.1.4). Catalysed by dihydrolipoyl dehydrogenase: lpdA (ASA_0421).
  L-Lysine => Cadaverine. L-Lysine <=> Cadaverine + CO2 (R00462, EC 4.1.1.18). Catalysed by lysine decarboxylase: cadA (ASA_3141).
